Oxidative Phosphorylation in Acinetobacter harbinensis HITLi 7
Subsystem of EMBL GEMs Acinetobacter harbinensis HITLi 7, a genome-scale metabolic model of Acinetobacter harbinensis HITLi 7. It holds 28 reactions and 47 genes.
The model file names no subsystems; reactions are grouped by the subsystem or pathway that their identifiers have in BiGG, VMH, KEGG or MetaCyc, so a group may be only a fragment of its pathway.

1. ATP synthase (four protons for one ATP) (periplasm), EC 3.6.3.14
   ADP [cytosol] + Phosphate [cytosol] + 4 H+ [periplasm] => ATP [cytosol] + 3 H+ [cytosol] + H2O [cytosol]
   Genes: WP_039620621.1 and WP_039620623.1 and WP_039620624.1 and WP_039620625.1 and WP_039620628.1 and WP_039620631.1 and WP_039620633.1 and WP_039620635.1

2. Cytochrome oxidase bd (ubiquinol-8: 2 protons)
   2 H+ [cytosol] + 0.5 O2 [cytosol] + Ubiquinol-8 [cytosol] => H2O [cytosol] + Ubiquinone-8 [cytosol] + 2 H+ [extracellular space]
   Genes: WP_039622128.1 and WP_039622129.1

3. Cytochrome oxidase bd (ubiquinol-8: 2 protons) (periplasm)
   2 H+ [cytosol] + 0.5 O2 [cytosol] + Ubiquinol-8 [cytosol] => H2O [cytosol] + Ubiquinone-8 [cytosol] + 2 H+ [periplasm]
   Genes: WP_039622128.1 and WP_039622129.1

4. Cytochrome oxidase bo3 (ubiquinol-8: 2.5 protons)
   2.5 H+ [cytosol] + 0.5 O2 [cytosol] + Ubiquinol-8 [cytosol] => H2O [cytosol] + Ubiquinone-8 [cytosol] + 2.5 H+ [extracellular space]
   Genes: WP_039622576.1 and WP_039622578.1 and WP_039622581.1 and WP_039622582.1

5. Cytochrome oxidase bo3 (ubiquinol-8: 4 protons) (periplasm)
   4 H+ [cytosol] + 0.5 O2 [cytosol] + Ubiquinol-8 [cytosol] => H2O [cytosol] + Ubiquinone-8 [cytosol] + 4 H+ [periplasm]
   Genes: WP_039622576.1 and WP_039622578.1 and WP_039622581.1 and WP_039622582.1

6. Glucose dehydrogenase (ubiquinone-8 as acceptor)
   Ubiquinone-8 [cytosol] + D-Glucose [extracellular space] + H2O [extracellular space] => Ubiquinol-8 [cytosol] + D-Gluconate [extracellular space] + H+ [extracellular space]
   Genes: WP_039623560.1

7. Glucose dehydrogenase (ubiquinone-8 as acceptor) (periplasm)
   Ubiquinone-8 [cytosol] + D-Glucose [periplasm] + H2O [periplasm] => Ubiquinol-8 [cytosol] + D-Gluconate [periplasm] + H+ [periplasm]
   Genes: WP_039623560.1 or WP_039624049.1

8. L-Lactate dehydrogenase (ubiquinone), EC 1.1.2.3
   L-Lactate + Ubiquinone-8 => Pyruvate + Ubiquinol-8  (cytosol)
   Genes: WP_039621703.1

9. NADH dehydrogenase (ubiquinone-8 & 3 protons) (periplasm), EC 1.6.5.3
   4 H+ [cytosol] + Nicotinamide adenine dinucleotide - reduced [cytosol] + Ubiquinone-8 [cytosol] => Nicotinamide adenine dinucleotide [cytosol] + Ubiquinol-8 [cytosol] + 3 H+ [periplasm]
   Genes: WP_039621315.1 and WP_039621317.1 and WP_039621319.1 and WP_039621321.1 and WP_039621323.1 and WP_039621324.1 and WP_039621326.1 and WP_039621328.1 and WP_039621330.1 and WP_039621332.1 and WP_039621335.1 and WP_039621336.1 and WP_039621338.1

10. NADH dehydrogenase (ubiquinone-8 )
   H+ + Nicotinamide adenine dinucleotide - reduced + Ubiquinone-8 => Nicotinamide adenine dinucleotide + Ubiquinol-8  (cytosol)
   Genes: WP_039621791.1

11. NADPH Quinone Reductase (Ubiquinone-8)
   H+ + Nicotinamide adenine dinucleotide phosphate - reduced + Ubiquinone-8 => Nicotinamide adenine dinucleotide phosphate + Ubiquinol-8  (cytosol)
   Genes: WP_039624362.1

12. NAD transhydrogenase, EC 1.6.1.3
   Nicotinamide adenine dinucleotide + Nicotinamide adenine dinucleotide phosphate - reduced => Nicotinamide adenine dinucleotide - reduced + Nicotinamide adenine dinucleotide phosphate  (cytosol)
   Genes: WP_039623020.1 or (WP_039623664.1 and WP_039623666.1)

13. Quinol monooxygenase (Ubiquinol-8)
   2 O2 + Ubiquinol-8 => 2 H+ + 2 Superoxide anion + Ubiquinone-8  (cytosol)
   Genes: WP_039624364.1

14. QRr
   H+ + Nicotinamide adenine dinucleotide phosphate - reduced + Ubiquinone => Nicotinamide adenine dinucleotide phosphate + Ubiquinol  (cytosol)
   Genes: WP_039621562.1

15. Succinate dehydrogenase (irreversible)
   Ubiquinone-8 + Succinate => Fumarate + Ubiquinol-8  (cytosol)
   Genes: WP_039621533.1 and WP_039621535.1 and WP_039621537.1 and WP_039621539.1

16. NAD(P) transhydrogenase, EC 1.6.1.1
   Nicotinamide adenine dinucleotide - reduced [cytosol] + Nicotinamide adenine dinucleotide phosphate [cytosol] + 2 H+ [extracellular space] => 2 H+ [cytosol] + Nicotinamide adenine dinucleotide [cytosol] + Nicotinamide adenine dinucleotide phosphate - reduced [cytosol]
   Genes: WP_039623664.1 and WP_039623666.1

17. NAD(P) transhydrogenase (periplasm), EC 1.6.1.1
   Nicotinamide adenine dinucleotide - reduced [cytosol] + Nicotinamide adenine dinucleotide phosphate [cytosol] + 2 H+ [periplasm] => 2 H+ [cytosol] + Nicotinamide adenine dinucleotide [cytosol] + Nicotinamide adenine dinucleotide phosphate - reduced [cytosol]
   Genes: WP_039623664.1 and WP_039623666.1

18. Thioredoxin reductase (NADPH), EC 1.8.1.9
   H+ + Nicotinamide adenine dinucleotide phosphate - reduced + Oxidized thioredoxin => Nicotinamide adenine dinucleotide phosphate + Reduced thioredoxin  (cytosol)
   Genes: WP_039621560.1 or WP_039623482.1 or WP_039623691.1 or WP_039623919.1 or (WP_039621176.1 and WP_039623482.1) or (WP_039621560.1 and WP_039623482.1)

19. Cytochrome oxidase bd (menaquinol-8: 2 protons) (periplasm)
   2 H+ [cytosol] + Menaquinol 8 [cytosol] + 0.5 O2 [cytosol] => H2O [cytosol] + Menaquinone 8 [cytosol] + 2 H+ [periplasm]
   Genes: WP_039622128.1 and WP_039622129.1

20. L-Lactate dehydrogenase (menaquinone), EC 1.1.2.3
   L-Lactate + Menaquinone 8 => Menaquinol 8 + Pyruvate  (cytosol)
   Genes: WP_039621703.1

21. Dimethyl sulfoxide reductase (Menaquinol 8) (periplasm)
   Menaquinol 8 [cytosol] + Dimethyl sulfoxide [periplasm] => Menaquinone 8 [cytosol] + Dimethyl sulfide [periplasm] + H2O [periplasm]

22. NADH dehydrogenase (menaquinone-8 & 0 protons)
   H+ + Menaquinone 8 + Nicotinamide adenine dinucleotide - reduced => Menaquinol 8 + Nicotinamide adenine dinucleotide  (cytosol)
   Genes: WP_039621791.1 or WP_081406860.1

23. Quinol monooxygenase (menaquinol 8)
   Menaquinol 8 + 2 O2 => 2 H+ + Menaquinone 8 + 2 Superoxide anion  (cytosol)
   Genes: WP_039624364.1

24. NADPH Quinone Reductase (Menaquinone-8)
   H+ + Menaquinone 8 + Nicotinamide adenine dinucleotide phosphate - reduced => Menaquinol 8 + Nicotinamide adenine dinucleotide phosphate  (cytosol)
   Genes: WP_039624362.1 or WP_081406860.1

25. Trimethylamine N-oxide reductase (menaquinol 8) (periplasm)
   Menaquinol 8 [cytosol] + H+ [periplasm] + Trimethylamine N-oxide [periplasm] => Menaquinone 8 [cytosol] + H2O [periplasm] + Trimethylamine [periplasm]

26. NADH dehydrogenase (demethylmenaquinone-8 & 0 protons)
   2-Demethylmenaquinone 8 + H+ + Nicotinamide adenine dinucleotide - reduced => 2-Demethylmenaquinol 8 + Nicotinamide adenine dinucleotide  (cytosol)
   Genes: WP_039621791.1

27. Tetrathionate Dehydrogenase Demethylmenaquinol 8 periplasm
   2-Demethylmenaquinol 8 [cytosol] + Tetrathionate [periplasm] => 2-Demethylmenaquinone 8 [cytosol] + 2 H+ [periplasm] + 2 Thiosulfate [periplasm]

28. NADPH Quinone Reductase (2-Demethylmenaquinone-8)
   2-Demethylmenaquinone 8 + H+ + Nicotinamide adenine dinucleotide phosphate - reduced => 2-Demethylmenaquinol 8 + Nicotinamide adenine dinucleotide phosphate  (cytosol)
   Genes: WP_039624362.1